Organism: Carica papaya
Source: MapMan bin assignment (PLAZA 5.0)

Genes assigned to this bin (3):
- Cpa.g.sc80.102
- Cpa.g.sc26.224
- Cpa.g.c37043

MapMan bin: Chromatin organisation > post-translational histone modification > histone lysine methylation > AOD group histone demethylase activities > lysine-specific demethylase (LDL/KDM1)
Identifier: 12.3.3.7.1
Parent bin: Chromatin organisation > post-translational histone modification > histone lysine methylation > AOD group histone demethylase activities
